Path2Models BMID000000141434: Limonene and pinene degradation
Organism: Sordaria macrospora (strain ATCC MYA-333 / DSM 997 / K(L3346) / K-hell)
1 reaction and 1 gene.
The model assigns no subsystems; reactions are grouped by the KEGG pathway of their KEGG reaction, so a group may be only a fragment of its pathway. Arrows are two-way because the pipeline did not curate directions.

- H2O + perillyl aldehyde + NAD(+) ⇌ 2 H(+) + NADH(2-) + perillate in the intracellular. Aldehyde:NAD+ oxidoreductase (EC 1.2.1.3), encoded by SMAC_08869.